Organism: Olea europaea
Source: MapMan bin assignment (PLAZA 5.0)

Genes assigned to this bin (2):
- Oeu043947.4
- Oeu044076.2

MapMan bin: Amino acid metabolism > biosynthesis > shikimate family > tryptophan > anthranilate synthase heterodimer > subunit beta
Identifier: 4.1.5.3.1.2
Parent bin: Amino acid metabolism > biosynthesis > shikimate family > tryptophan > anthranilate synthase heterodimer
